C5-Branched dibasic acid metabolism - Oceanimonas sp. GK1
KEGG pathway oce00660
Organism: Oceanimonas sp. GK1 (Prokaryotes > Bacteria > other Gammaproteobacteria > Oceanimonas)
Projected from a reference pathway through KEGG orthologs, so not all of it need apply to this organism.
Class: Metabolism > Carbohydrate metabolism

## Isoleucine biosynthesis, pyruvate => 2-oxobutanoate (module M00535, partly present)
(1) Pyruvate => (R)-2-Methylmalate. Reaction R07399. No gene is listed for this step.
(2) (R)-2-Methylmalate <=> 2-Methylmaleate. (R)-2-Methylmalate <=> 2-Methylmaleate + H2O (R03896, EC 4.2.1.35). Catalysed by 3-isopropylmalate/(R)-2-methylmalate dehydratase large subunit: GU3_16050; 3-isopropylmalate/(R)-2-methylmalate dehydratase small subunit: GU3_16055.
(3) 2-Methylmaleate <=> D-erythro-3-Methylmalate. 2-Methylmaleate + H2O <=> D-erythro-3-Methylmalate (R03898, EC 4.2.1.35). Catalysed by 3-isopropylmalate/(R)-2-methylmalate dehydratase large subunit: GU3_16050; 3-isopropylmalate/(R)-2-methylmalate dehydratase small subunit: GU3_16055.
(4) D-erythro-3-Methylmalate <=> 2-Oxobutanoate. 2-Oxobutanoate + CO2 + NADH + H+ <=> D-erythro-3-Methylmalate + NAD+ (R00994, EC 1.1.1.85). Catalysed by 3-isopropylmalate dehydrogenase: GU3_16045.

## Further reactions
* Pyruvate => (S)-2-Acetolactate. (S)-2-Acetolactate + CO2 <=> 2 Pyruvate (R00226, EC 2.2.1.6). Catalysed by acetolactate synthase I/II/III large subunit: GU3_02360, GU3_16035; acetolactate synthase I/III small subunit: ilvH (GU3_16030); acetolactate synthase II small subunit: ilvM (GU3_02365).
* Itaconate <=> Itaconyl-CoA. ATP + Itaconate + CoA <=> ADP + Orthophosphate + Itaconyl-CoA (R02404, EC 6.2.1.5). Catalysed by succinyl-CoA synthetase alpha subunit: GU3_09320; succinyl-CoA synthetase beta subunit: sucC (GU3_09315).
* (3S)-Citramalyl-CoA <=> Pyruvate. (3S)-Citramalyl-CoA <=> Acetyl-CoA + Pyruvate (R00237, EC 4.1.3.25). Catalysed by (S)-citramalyl-CoA lyase: GU3_13905.
